Carnitine biosynthesis in Catharus ustulatus

Class: Amine and polyamine biosynthesis. Proteins placed by automatic annotation (unreviewed entries).

Member: trimethyllysine dioxygenase (EC 1.14.11.8). Genes: TMLHE (A0A8C3V497)
  N(6),N(6),N(6)-trimethyl-L-lysine + 2-oxoglutarate + O2 = (3S)-3-hydroxy-N(6),N(6),N(6)-trimethyl-L-lysine + succinate + CO2 [RHEA:14181]
Member: gamma-butyrobetaine dioxygenase (EC 1.14.11.1). Genes: BBOX1 (A0A8C3U7M8)
  4-(trimethylamino)butanoate + 2-oxoglutarate + O2 = carnitine + succinate + CO2 [RHEA:24028]
